TCA cycle in Azorhizobium caulinodans ORS 571

Genome GCF_000010525.1 (Alphaproteobacteria); 12 of 16 orthologous groups present.

- GltA, Citrate synthase (COG0372; EC 2.3.3.16): AZC_RS08870 (WP_012170238.1, 434 aa)
  oxaloacetate + acetyl-CoA + H2O = citrate + CoA + H(+)
- AcnA, Aconitase A (COG1048; EC 4.2.1.3): AZC_RS22880 (WP_043879775.1, 898 aa)
  citrate = D-threo-isocitrate
- Icd, Isocitrate dehydrogenase (COG0538; EC 1.1.1.42): AZC_RS09670 (WP_012170393.1, 404 aa)
  D-threo-isocitrate + NADP(+) = 2-oxoglutarate + CO2 + NADPH
- LeuB, Isocitrate dehydrogenase (COG0473; EC 1.1.1.42): AZC_RS01545 (WP_012168835.1, 370 aa)
  D-threo-isocitrate + NADP(+) = 2-oxoglutarate + CO2 + NADPH
- SucA, 2-oxoglutarate dehydrogenase complex, dehydrogenase (E1) component (COG0567; EC 1.2.4.2): AZC_RS20580 (WP_012172533.1, 985 aa)
  N(6)-[(R)-lipoyl]-L-lysyl-[protein] + 2-oxoglutarate + H(+) = N(6)-[(R)-S(8)-succinyldihydrolipoyl]-L-lysyl-[protein] + CO2
- SucD, Succinyl-CoA synthetase, alpha subunit (COG0074; EC 6.2.1.5): AZC_RS20590 (WP_043879654.1, 294 aa)
  succinate + ATP + CoA = succinyl-CoA + ADP + phosphate
- SucC, Succinyl-CoA synthetase, beta subunit (COG0045; EC 6.2.1.5): AZC_RS20595 (WP_012172535.1, 400 aa)
  succinate + ATP + CoA = succinyl-CoA + ADP + phosphate
- SdhA, Succinate dehydrogenase, flavoprotein subunit (COG1053; EC 1.3.5.1): AZC_RS19295 (WP_012172268.1, 610 aa)
  a quinone + succinate = fumarate + a quinol
- SdhB/FrdB, Succinate dehydrogenase, Fe-S protein subunit (COG0479; EC 1.3.5.1): AZC_RS19300 (WP_012172269.1, 261 aa)
  a quinone + succinate = fumarate + a quinol
- FumC, Fumarase hydratase, class II (COG0114; EC 4.2.1.2): AZC_RS09855 (WP_012170429.1, 484 aa), AZC_RS13265 (WP_012171090.1, 463 aa)
  (S)-malate = fumarate + H2O
- Mdh, Malate dehydrogenase (COG0039; EC 1.1.1.37): AZC_RS20600 (WP_012172536.1, 321 aa), AZC_RS21465 (WP_012172706.1, 327 aa)
  (S)-malate + NAD(+) = oxaloacetate + NADH + H(+)
- AllD, Malate dehydrogenase (COG2055; EC 1.1.1.37): AZC_RS09280 (WP_043879132.1, 365 aa), AZC_RS09305 (WP_012170323.1, 341 aa), AZC_RS09760 (WP_012170410.1, 350 aa)
  (S)-malate + NAD(+) = oxaloacetate + NADH + H(+)
Not found in this genome: AcnB (COG1049), IcdM (COG2838), TtdA (COG1951), FumA (COG1838)
